FAD biosynthesis in Entomoplasma freundtii

Class: Cofactor biosynthesis. Proteins placed by automatic annotation (unreviewed entries).

Sub-pathway: FAD from FMN
Step 1 of 1: FAD synthase (EC 2.7.7.2). Genes: ribC (EFREU_v1c04490, A0A2K8NRJ4)
  FMN + ATP + H(+) = FAD + diphosphate [RHEA:17237]
